Organism: Pelomicrobium methylotrophicum. Proteins placed by automatic annotation (unreviewed entries).

Sub-pathway: 5-aminolevulinate from L-glutamyl-tRNA(Glu)
Step 1 of 2: glutamyl-tRNA reductase (EC 1.2.1.70). Genes: hemA (FR698_15700, A0A5C7EER4)
  (S)-4-amino-5-oxopentanoate + tRNA(Glu) + NADP(+) = L-glutamyl-tRNA(Glu) + NADPH + H(+) [RHEA:12344]
Step 2 of 2: glutamate-1-semialdehyde 2,1-aminomutase (EC 5.4.3.8). Genes: hemL (FR698_12485, A0A5C7EGC3)
  (S)-4-amino-5-oxopentanoate = 5-aminolevulinate [RHEA:14265]

Sub-pathway: coproporphyrinogen-III from 5-aminolevulinate
Step 1 of 4: porphobilinogen synthase (EC 4.2.1.24). Genes: hemB (FR698_12500, A0A5C7ERX9)
  2 5-aminolevulinate = porphobilinogen + 2 H2O + H(+) [RHEA:24064]
Step 2 of 4: hydroxymethylbilane synthase (EC 2.5.1.61). Genes: hemC (FR698_13375, A0A5C7EIR8)
  4 porphobilinogen + H2O = hydroxymethylbilane + 4 NH4(+) [RHEA:13185]
Step 3 of 4: uroporphyrinogen-III synthase (EC 4.2.1.75). Genes: FR698_13380 (A0A5C7ESJ3)
  hydroxymethylbilane = uroporphyrinogen III + H2O [RHEA:18965]
Step 4 of 4: uroporphyrinogen decarboxylase (EC 4.1.1.37). Genes: hemE (FR698_12580, A0A5C7EUV5)
  uroporphyrinogen III + 4 H(+) = coproporphyrinogen III + 4 CO2 [RHEA:19865]

Sub-pathway: protoporphyrinogen-IX from coproporphyrinogen-III (AdoMet route)
Step 1 of 1: coproporphyrinogen dehydrogenase (EC 1.3.98.3). Genes: hemN (FR698_06855, A0A5C7EM73)
  coproporphyrinogen III + 2 S-adenosyl-L-methionine = protoporphyrinogen IX + 2 5'-deoxyadenosine + 2 L-methionine + 2 CO2 [RHEA:15425]

Sub-pathway: protoporphyrinogen-IX from coproporphyrinogen-III (O2 route)
Step 1 of 1: coproporphyrinogen oxidase (EC 1.3.3.3). Genes: hemF (FR698_12405, A0A5C7EQY7)
  coproporphyrinogen III + O2 + 2 H(+) = protoporphyrinogen IX + 2 CO2 + 2 H2O [RHEA:18257]

Sub-pathway: protoporphyrin-IX from protoporphyrinogen-IX
Step 1 of 1. Genes: hemJ (FR698_01420, A0A5C7EXE6)
  protoporphyrinogen IX + 3 A = protoporphyrin IX + 3 AH2 [RHEA:62000]

Pathway: protoporphyrin-IX biosynthesis (porphyrin-containing compound metabolism) in Pelomicrobium methylotrophicum.
